A KEGG organism pathway
Organism: Brachyspira murdochii (Prokaryotes > Bacteria > Spirochaetota > Brachyspira)
The steps and any description are KEGG's general ones. This genome's genes are matched to them by orthology.

Genes
* Bmur_1402: enolase [K01689; EC 4.2.1.11]
* Bmur_0635: polyribonucleotide nucleotidyltransferase [K00962; EC 2.7.7.8]
* Bmur_0424: VacB and RNase II family 3'-5' exoribonuclease [K12573; EC 3.1.13.1]
* Bmur_1009: Exoribonuclease II [K12573; EC 3.1.13.1]
* Bmur_1864: transcription termination factor Rho [K03628]
* Bmur_0567: metal dependent phosphohydrolase [K18682; EC 3.1.-.-]
* Bmur_0306: RNA-metabolising metallo-beta-lactamase [K12574; EC 3.1.-.-]
* Bmur_2362: 6-phosphofructokinase [K00850; EC 2.7.1.11]
* Bmur_0004: chaperone protein DnaK [K04043]
* Bmur_0204: chaperonin GroEL [K04077; EC 5.6.1.7]

Name of this pathway: RNA degradation - Brachyspira murdochii
KEGG pathway brm03018
Class: Genetic Information Processing > Folding, sorting and degradation
